Heme O biosynthesis in Paracoccus laeviglucosivorans

Class: Porphyrin-containing compound metabolism. Proteins placed by automatic annotation (unreviewed entries).

Sub-pathway: heme O from protoheme
Step 1 of 1: heme o synthase (EC 2.5.1.141). Genes: ctaB (SAMN06265221_105159, A0A521CTQ4)
  heme b + (2E,6E)-farnesyl diphosphate + H2O = Fe(II)-heme o + diphosphate [RHEA:28070]
